A KEGG organism pathway
Organism: Micrococcus luteus (Prokaryotes > Bacteria > Actinomycetota > Micrococcus)
Genes are placed on KEGG's reference pathway by orthology. The organism may not use every step.

Reactions
* Succinate + Quinone => Fumarate + Hydroquinone. Quinone + Succinate <=> Hydroquinone + Fumarate (R02164, EC 1.3.5.1). Catalysed by succinate dehydrogenase flavoprotein subunit: Mlut_04830; succinate dehydrogenase iron-sulfur subunit: Mlut_04820; succinate dehydrogenase cytochrome b subunit: Mlut_04850; succinate dehydrogenase membrane anchor subunit: Mlut_04840.

Other genes on the map
* Mlut_05010: NADH dehydrogenase, FAD-containing subunit [K03885; EC 1.6.5.9]
* Mlut_12140: Rieske Fe-S protein [K03890; EC 7.1.1.8]
* Mlut_12150: cytochrome b subunit of the bc complex [K03891; EC 7.1.1.8]
* Mlut_12130: cytochrome c, mono- and diheme variants family [K03889; EC 7.1.1.8]
* Mlut_11440: protoheme IX farnesyltransferase [K02257; EC 2.5.1.141]
* Mlut_12200: hypothetical protein [K27109; EC 7.1.1.9]
* Mlut_12120: heme/copper-type cytochrome/quinol oxidase, subunit 3 [K02276; EC 7.1.1.9]
* Mlut_12210: cytochrome c oxidase, subunit I [K02274; EC 7.1.1.9]
* Mlut_12220: cytochrome c oxidase, subunit II [K02275; EC 7.1.1.9]
* Mlut_11450: uncharacterized protein required for cytochrome oxidase assembly [K02259; EC 1.17.99.9]
* Mlut_13220: cytochrome bd-type quinol oxidase, subunit 1 [K00425; EC 7.1.1.7]
* Mlut_13210: cytochrome d oxidase cyd, subunit II [K00426; EC 7.1.1.7]
* Mlut_08160: proton translocating ATP synthase, F1 alpha subunit [K02111; EC 7.1.2.2, 7.2.2.1]
* Mlut_08180: ATP synthase, F1 beta subunit [K02112; EC 7.1.2.2, 7.2.2.1]
* Mlut_08170: ATP synthase, F1 gamma subunit [K02115]
* Mlut_08150: ATP synthase, F1 delta subunit [K02113]
* Mlut_08190: F0F1-type ATP synthase, epsilon subunit [K02114]
* Mlut_08120: ATP synthase subunit 6/subunit A [K02108]
* Mlut_08140: ATP synthase, F0 subunit b [K02109]
* Mlut_08130: ATP synthase subunit C [K02110]
* Mlut_01180: inorganic pyrophosphatase [K01507; EC 3.6.1.1]
* Mlut_09420: uncharacterized conserved protein [K22468; EC 2.7.4.34]
* Mlut_16850: uncharacterized conserved protein [K22468; EC 2.7.4.34]

The pathway described above: Oxidative phosphorylation - Micrococcus luteus
KEGG pathway mlu00190
Class: Metabolism > Energy metabolism

Modules complete in this genome
* Succinate dehydrogenase, prokaryotes (M00149)
* Cytochrome bc1 complex respiratory unit (M00151)
* Cytochrome c oxidase, prokaryotes (M00155)
* F-type ATPase, prokaryotes and chloroplasts (M00157)
